# miR-149-5p (seed CUGGCUC)

Organism: Rattus norvegicus
Source: TargetScanHuman 8.0
Method: default predictions from seed matches in 3' UTRs; a lower score predicts stronger repression; sites lie in this species' sequence aligned to the human 3' UTR, and genes are matched by the human symbol

Members: rno-miR-149-5p UCUGGCUCCGUGUCUUCACUCCC

Cumulative weighted context++ score -0.4 or lower (35):
Aif1, Amotl2, Bbc3, Bbs4, Brpf3, Cct3, Clcf1, Cmtm3, Crtc2, Cyb561d1, Dctn2, Dusp16, Efna4, Elp5, Enkd1, Faslg, Fbxl16, Get1, Golga7b, Hnrnpa1, Kcnn3, Mcrs1, Per2, Phospho1, Pkdcc,
Rap1a, Rnf24, Rsbn1l, RSC1A1, Sh3gl3, Shmt2, Sncb, Srf, Tirap, Zfp597

Score from -0.4 to -0.2 (104):
- Acacb (acetyl-CoA carboxylase beta)
- Adcyap1r1 (ADCYAP receptor type I)
- Aldh1a2 (aldehyde dehydrogenase 1 family, member A2)
- Ankrd10 (ankyrin repeat domain 10)
- Ankrd52 (ankyrin repeat domain 52)
- Apba1 (amyloid beta precursor protein binding family A member 1)
- Appl2 (adaptor protein, phosphotyrosine interacting with PH domain and leucine zipper 2)
- Arc (activity-regulated cytoskeleton-associated protein)
- Arhgef39 (Rho guanine nucleotide exchange factor 39)
- Arpc4 (actin related protein 2/3 complex, subunit 4)
- Asb4 (ankyrin repeat and SOCS box-containing 4)
- Atp2a2 (ATPase sarcoplasmic/endoplasmic reticulum Ca2+ transporting 2)
- Bcl2l11 (Bcl2-like 11)
- Bcl2l2 (Bcl2-like 2)
- C15orf32
- C15orf39
- C1orf177
- Cabp7 (calcium binding protein 7)
- Cachd1 (cache domain containing 1)
- Cbfa2t2 (CBFA2/RUNX1 partner transcriptional co-repressor 2)
- Cbl (Cbl proto-oncogene)
- Ccdc180 (coiled-coil domain containing 180)
- Ccdc6 (coiled-coil domain containing 6)
- Ccdc97 (coiled-coil domain containing 97)
- Cd72 (Cd72 molecule)
- Cnnm1 (cyclin and CBS domain divalent metal cation transport mediator 1)
- Crebl2 (cAMP responsive element binding protein-like 2)
- Csnk1g1 (casein kinase 1, gamma 1)
- Dclre1b (DNA cross-link repair 1B)
- Epb41l1 (erythrocyte membrane protein band 4.1-like 1)
- Ephb3 (Eph receptor B3)
- Ext1 (exostosin glycosyltransferase 1)
- Fchsd1 (FCH and double SH3 domains 1)
- Fos (Fos proto-oncogene, AP-1 transcription factor subunit)
- Fxyd5 (FXYD domain-containing ion transport regulator 5)
- Gfi1 (growth factor independent 1 transcriptional repressor)
- Gpr137 (G protein-coupled receptor 137)
- Haus5 (HAUS augmin-like complex, subunit 5)
- Iffo2 (intermediate filament family orphan 2)
- Igfn1 (immunoglobulin-like and fibronectin type III domain containing 1)
- Il11 (interleukin 11)
- Iqsec2 (IQ motif and Sec7 domain ArfGEF 2)
- Isy1 (ISY1 spliceosome associated protein)
- Kat7 (lysine acetyltransferase 7)
- KIAA0087
- Kif5a (kinesin family member 5A)
- Klf8 (KLF transcription factor 8)
- Klhl3 (kelch-like family member 3)
- Lmbr1l (limb development membrane protein 1-like)
- Lsm14b (LSM family member 14B)
- Ltbp4 (latent transforming growth factor beta binding protein 4)
- Luc7l3 (LUC7 pre-mRNA splicing factor like 3)
- Marcksl1 (MARCKS-like 1)
- Mcat (malonyl-CoA-acyl carrier protein transacylase)
- Mob3b (MOB kinase activator 3B)
- Ndst1 (N-deacetylase and N-sulfotransferase 1)
- Nfatc2ip (nuclear factor of activated T-cells 2 interacting protein)
- Osbpl10 (oxysterol binding protein-like 10)
- Oxsr1 (oxidative stress responsive kinase 1)
- Pak3 (p21 (RAC1) activated kinase 3)
- Pde4b (phosphodiesterase 4B)
- Phf20 (PHD finger protein 20)
- Phldb1 (pleckstrin homology-like domain, family B, member 1)
- Phlpp2 (PH domain and leucine rich repeat protein phosphatase 2)
- Pip4k2b (phosphatidylinositol-5-phosphate 4-kinase type 2 beta)
- Plag1 (PLAG1 zinc finger)
- Plekha8 (pleckstrin homology domain containing A8)
- Polr3h (RNA polymerase III subunit H)
- Pou2f2 (POU class 2 homeobox 2)
- Prim2 (DNA primase subunit 2)
- Rap1b (RAP1B, member of RAS oncogene family)
- Reep3 (receptor accessory protein 3)
- Rnf11 (ring finger protein 11)
- Rnf2 (ring finger protein 2)
- Rnf220 (ring finger protein 220)
- Sack1f (scaffolding CK1 anchoring protein F)
- Scn1b (sodium voltage-gated channel beta subunit 1)
- Sf1 (splicing factor 1)
- Sh3pxd2a (SH3 and PX domains 2A)
- Slc6a12 (solute carrier family 6 member 12)
- Slc6a8 (solute carrier family 6 member 8)
- Slco3a1 (solute carrier organic anion transporter family, member 3a1)
- Stard3 (StAR-related lipid transfer domain containing 3)
- Syt2 (synaptotagmin 2)
- Syt7 (synaptotagmin 7)
- Tbc1d22b (TBC1 domain family, member 22B)
- Tex261 (testis expressed 261)
- Tmem184b (transmembrane protein 184B)
- Tmem245 (transmembrane protein 245)
- Tnfrsf19 (TNF receptor superfamily member 19)
- Top1 (DNA topoisomerase I)
- Trabd2b (TraB domain containing 2B)
- Trim55 (tripartite motif-containing 55)
- Tspan14 (tetraspanin 14)
- Ubtd2 (ubiquitin domain containing 2)
- Ubtf (upstream binding transcription factor)
- Vps9d1 (VPS9 domain containing 1)
- Ywhaz (tyrosine 3-monooxygenase/tryptophan 5-monooxygenase activation protein, zeta)
- Zbtb2 (zinc finger and BTB domain containing 2)
- Zfp335 (zinc finger protein 335)
- Zfp385d (zinc finger protein 385D)
- Zfp473 (zinc finger protein 473)
- ZFP69B
- ZNF449

Score weaker than -0.2, or not scored (211):
Plcg1, Lrp10, Fam168b, Abat, Baiap2l1, Bahd1, Rad23a, Larp4b, Rbms1, RBM23, Ncdn, Fgfr1, Pigv, Nherf1, Clcn6, Adgrb1, Igf2bp1, S1pr2, Phactr4, Rnd2, Myh9, Phf21a, Plekhh2, ZNF74, Pea15,
Tbl1x, B3gat1, Kremen2, Nfix, Sema4g, Ints3, Kif2a, Vti1b, Unc5d, Shroom2, Plekha6, Gabrq, Kpna4, Pdgfc, Trpv2, Plch2, Septin7, Slc7a6, Lox, Smad2, Purb, Scel, Pcdh1, Hspb6, Zmiz2,
Hipk2, Crtc3, Ppargc1b, Slc35b1, Dlg4, Otud7a, Phf7, Ggcx, Nova2, Cyb5b, Scn1a, Hps3, Tbck, Ubfd1, Hcn4, Lhpp, Msrb3, R3hdm4, Abcb8, Dcun1d5, Sntb2, AC012215.1, Hmgcr, Bcl2l13, Csrnp1,
Cluh, Prmt6, Rgs3, Pde1b, Rbm3, Sort1, Cacna1i, Reps2, Kmt2d, Uqcc1, Ccnq, Hoxd4, Skp1, Zbtb3, Dbp, Pgf, Fmnl3, Stx6, Tnpo1, Ppp1r12b, Rasl10b, Chmp7, Clcn5, Add1, Slc8a1,
Ago1, Tfg, Mlec, Cyb5r1, Nectin1, AC027763.2, Ipo9, Slc39a11, Ptgis, Cntnap2, Ddi2, Plpp3, Rims4, Tcf12, Tmem41a, Nfib, Fmo2, Src, Kcnk6, Aurka, Mocs1, Chrm1, Avl9, Zmym3, Rab43,
Cdk17, Pcdh19, Map4k5, Mmp15, Acer3, Myo10, Fbxo10, Flnb, Pim2, Angel1, Ercc1, Clec10a, Slc2a8, Frmpd4, Fermt1, Eloa, Eif5, Ncor1, Axl, Adgrb2, Rnf19b, Nxph3, Zfp704, Lrrc20, Rab3b,
Samd1, Tnks, Qtman, Epor, Eeig1, Ube2r2, Exoc5, Prkaca, Triobp, Creb3l2, Nlrc5, Jakmip2, Lrig3, Ccnt1, Arhgap19, Shb, Cfl2, Enc1, Gabre, Rpl28, Git1, Eif4b, Nxf1, Snx33, Rwdd1,
Shmt1, Fam149b1, Phc1, Zfp24, Rce1, Pdgfra, Nlrp1a, Kcnk5, Igfbp5, Tmem135, Dmrta2, Heyl, Klf7, Rad51d, Wiz, Sptbn2, Ubox5, Socs6, Nxn, Vldlr, Srrd, Tnrc18, Gramd2a, Mgrn1, Atp8b2,
Gmppa, Col22a1, Dcps, Atf7ip, Clpp, Zbtb4, Stx3, Wdr7, Hmox2, Setd7, Cd47
